A KEGG organism pathway
Organism: Aromatoleum bremense (Prokaryotes > Bacteria > Betaproteobacteria > Aromatoleum)
The steps and any description are KEGG's general ones. This genome's genes are matched to them by orthology.

Reaction sequence 1 (genes listed for only part of it)
1. Acetyl-CoA <=> Acetoacetyl-CoA. 2 Acetyl-CoA <=> CoA + Acetoacetyl-CoA (R00238, EC 2.3.1.9). Catalysed by acetyl-CoA C-acetyltransferase: pbN1_04080, thlA5 (pbN1_04640), fadA2 (pbN1_15040), pbN1_22170, thlA6 (pbN1_32790), pbN1_41990.
2. Acetoacetyl-CoA + Acetyl-CoA => (S)-3-Hydroxy-3-methylglutaryl-CoA. Reaction R01978. No gene is listed for this step.
3. (S)-3-Hydroxy-3-methylglutaryl-CoA => Acetoacetate + Acetyl-CoA. (S)-3-Hydroxy-3-methylglutaryl-CoA <=> Acetyl-CoA + Acetoacetate (R01360, EC 4.1.3.4). Catalysed by hydroxymethylglutaryl-CoA lyase: pbN1_07860.
4. Acetoacetate <=> (R)-3-Hydroxybutanoate. (R)-3-Hydroxybutanoate + NAD+ <=> Acetoacetate + NADH + H+ (R01361, EC 1.1.1.30). Catalysed by 3-hydroxybutyrate dehydrogenase: bdhA (pbN1_01310).
5. From the product of step 3: Acetoacetate => Acetone. Reaction R01366. No gene is listed for this step.

Further reactions
Succinate semialdehyde => Succinate. Succinate semialdehyde + NAD+ + H2O <=> Succinate + NADH + H+ (R00713, EC 1.2.1.16). Catalysed by succinate-semialdehyde dehydrogenase / glutarate-semialdehyde dehydrogenase: gabD (pbN1_18470).
Succinate semialdehyde => Succinate. Succinate semialdehyde + NADP+ + H2O <=> Succinate + NADPH + H+ (R00714, EC 1.2.1.16, 1.2.1.79). Catalysed by succinate-semialdehyde dehydrogenase / glutarate-semialdehyde dehydrogenase: gabD.
Acetoacetate <=> Acetoacetyl-CoA. Succinyl-CoA + Acetoacetate <=> Succinate + Acetoacetyl-CoA (R00410, EC 2.8.3.5). Catalysed by 3-oxoacid CoA-transferase subunit A: scoA (pbN1_07500); 3-oxoacid CoA-transferase subunit B: scoB (pbN1_07490).
Acetoacetyl-CoA <=> Acetoacetate. Acetoacetyl-CoA + Acetate <=> Acetoacetate + Acetyl-CoA (R01359, EC 2.8.3.8). Catalysed by acetate CoA/acetoacetate CoA-transferase alpha subunit: pbN1_01670; acetate CoA/acetoacetate CoA-transferase beta subunit: pbN1_01660.
Acetoacetate => Acetoacetyl-CoA. ATP + Acetoacetate + CoA <=> AMP + Diphosphate + Acetoacetyl-CoA (R01357, EC 6.2.1.16). Catalysed by acetoacetyl-CoA synthetase: acsA1 (pbN1_07840).
Succinate <=> Fumarate. Quinone + Succinate <=> Hydroquinone + Fumarate (R02164, EC 1.3.5.1). Catalysed by succinate dehydrogenase flavoprotein subunit: sdhA (pbN1_41070); succinate dehydrogenase iron-sulfur subunit: sdhB1 (pbN1_08370), sdhB2 (pbN1_41060); succinate dehydrogenase cytochrome b subunit: sdhC1 (pbN1_08390), sdhC2 (pbN1_41090); succinate dehydrogenase membrane anchor subunit: sdhD (pbN1_08380), sdhD2 (pbN1_41080).
Pyruvate => (S)-2-Acetolactate. (S)-2-Acetolactate + CO2 <=> 2 Pyruvate (R00226, EC 2.2.1.6). Catalysed by acetolactate synthase I/II/III large subunit: ilvB (pbN1_07270), ilvI (pbN1_33640); acetolactate synthase I/III small subunit: ilvN (pbN1_07260), ilvH (pbN1_33630).
Pyruvate => Acetyl-CoA. 2 Reduced ferredoxin + Acetyl-CoA + CO2 + 2 H+ <=> 2 Oxidized ferredoxin + Pyruvate + CoA (R01196, EC 1.2.7.11). Catalysed by 2-oxoglutarate/2-oxoacid ferredoxin oxidoreductase subunit alpha: pbN1_02360, korA1 (pbN1_02640), korA2 (pbN1_08270), korA3 (pbN1_19260); 2-oxoglutarate/2-oxoacid ferredoxin oxidoreductase subunit beta: korB1 (pbN1_02630), korB2 (pbN1_08260), korB3 (pbN1_19270).
Butanal => Butanoyl-CoA. Butanal + CoA + NAD+ <=> Butanoyl-CoA + NADH + H+ (R01172, EC 1.2.1.10, 1.2.1.87). Catalysed by acetaldehyde/propanal dehydrogenase: mhpF (pbN1_20570).
Butanoyl-CoA => Crotonoyl-CoA. Butanoyl-CoA + FAD <=> FADH2 + Crotonoyl-CoA (R01175, EC 1.3.8.1). Catalysed by butyryl-CoA dehydrogenase: acdA1 (pbN1_22180).
Butanoyl-CoA <=> Butanoic acid. Butanoyl-CoA + Acetate <=> Butanoic acid + Acetyl-CoA (R01179, EC 2.8.3.8). Catalysed by acetate CoA/acetoacetate CoA-transferase alpha subunit: pbN1_01670; acetate CoA/acetoacetate CoA-transferase beta subunit: pbN1_01660.
Crotonoyl-CoA <=> (S)-3-Hydroxybutanoyl-CoA. (S)-3-Hydroxybutanoyl-CoA <=> Crotonoyl-CoA + H2O (R03026, EC 4.2.1.150, 4.2.1.17). Catalysed by enoyl-CoA hydratase: pbN1_11350, paaF (pbN1_24920); short-chain-enoyl-CoA hydratase: pbN1_14310, pbN1_30710, pbN1_41890; 3-hydroxyacyl-CoA dehydrogenase / enoyl-CoA hydratase / 3-hydroxybutyryl-CoA epimerase: fadB2 (pbN1_15030).
(S)-3-Hydroxybutanoyl-CoA <=> Acetoacetyl-CoA. (S)-3-Hydroxybutanoyl-CoA + NAD+ <=> Acetoacetyl-CoA + NADH + H+ (R01975, EC 1.1.1.35). Catalysed by 3-hydroxyacyl-CoA dehydrogenase / enoyl-CoA hydratase / 3-hydroxybutyryl-CoA epimerase: fadB2; 3-hydroxyacyl-CoA dehydrogenase: pbN1_01650, pbN1_02420, fadB1 (pbN1_15000).
(S)-3-Hydroxybutanoyl-CoA <=> Acetoacetyl-CoA. (S)-3-Hydroxybutanoyl-CoA + NADP+ <=> Acetoacetyl-CoA + NADPH + H+ (R01976, EC 1.1.1.157). Catalysed by 3-hydroxybutyryl-CoA dehydrogenase: hbd (pbN1_07350), paaH1 (pbN1_21560), paaH2 (pbN1_24930), paaH3 (pbN1_41730).
(S)-3-Hydroxybutanoyl-CoA <=> (R)-3-Hydroxybutanoyl-CoA (R03276, EC 5.1.2.3). Catalysed by 3-hydroxyacyl-CoA dehydrogenase / enoyl-CoA hydratase / 3-hydroxybutyryl-CoA epimerase: fadB2.
(R)-3-Hydroxybutanoyl-CoA <=> Acetoacetyl-CoA. (R)-3-Hydroxybutanoyl-CoA + NADP+ <=> Acetoacetyl-CoA + NADPH + H+ (R01977, EC 1.1.1.36). Catalysed by acetoacetyl-CoA reductase: phbB1 (pbN1_07400), phbB2 (pbN1_07410).
(R)-3-Hydroxybutanoyl-CoA <=> Crotonoyl-CoA. (R)-3-Hydroxybutanoyl-CoA <=> Crotonoyl-CoA + H2O (R03027, EC 4.2.1.55). Catalysed by 3-hydroxybutyryl-CoA dehydratase: pbN1_28640, pbN1_28770.
(R)-3-Hydroxybutanoyl-CoA <=> Poly-beta-hydroxybutyrate. n (R)-3-Hydroxybutanoyl-CoA <=> Poly-beta-hydroxybutyrate + n CoA (R04254, EC 2.3.1.304). Catalysed by poly[(R)-3-hydroxyalkanoate] polymerase subunit PhaC: phaC1 (pbN1_04950), phaC2 (pbN1_05390), phbC (pbN1_07420), phaC4 (pbN1_22120), pbN1_37560.

The pathway described above: Butanoate metabolism - Aromatoleum bremense
KEGG pathway abre00650
Class: Metabolism > Carbohydrate metabolism
